A KEGG organism pathway
Organism: Sturnira hondurensis (Eukaryotes > Animals > Mammals > Chiroptera)
The steps and any description are KEGG's general ones. This genome's genes are matched to them by orthology.

[Reaction sequence 1]
1) UDP-N-acetyl-alpha-D-glucosamine => N-Acetyl-D-mannosamine. UDP-N-acetyl-alpha-D-glucosamine + H2O <=> N-Acetyl-D-mannosamine + UDP (R00414, EC 3.2.1.183). Catalysed by bifunctional UDP-N-acetylglucosamine 2-epimerase / N-acetylmannosamine kinase: GNE (118979592).
2) N-Acetyl-D-mannosamine => N-Acetyl-D-mannosamine 6-phosphate. ATP + N-Acetyl-D-mannosamine <=> ADP + N-Acetyl-D-mannosamine 6-phosphate (R02705, EC 2.7.1.60). Catalysed by bifunctional UDP-N-acetylglucosamine 2-epimerase / N-acetylmannosamine kinase: GNE.
3) N-Acetyl-D-mannosamine 6-phosphate <=> N-Acetylneuraminate 9-phosphate. N-Acetylneuraminate 9-phosphate + Orthophosphate <=> N-Acetyl-D-mannosamine 6-phosphate + Phosphoenolpyruvate + H2O (R04435, EC 2.5.1.56, 2.5.1.57). Catalysed by sialic acid synthase: NANS (118979589).
4) N-Acetylneuraminate 9-phosphate => N-Acetylneuraminate. N-Acetylneuraminate 9-phosphate + H2O <=> N-Acetylneuraminate + Orthophosphate (R01805, EC 3.1.3.29). Catalysed by N-acylneuraminate-9-phosphatase: NANP (118993239).
5) N-Acetylneuraminate <=> CMP-N-acetylneuraminate. CTP + N-Acetylneuraminate <=> Diphosphate + CMP-N-acetylneuraminate (R01117, EC 2.7.7.43). Catalysed by N-acylneuraminate/3-deoxy-D-glycero-D-galacto-nononate cytidylyltransferase: CMAS (118978367).
6) CMP-N-acetylneuraminate => CMP-N-glycoloylneuraminate. CMP-N-acetylneuraminate + 2 Ferrocytochrome b5 + Oxygen + 2 H+ <=> CMP-N-glycoloylneuraminate + 2 Ferricytochrome b5 + H2O (R01115, EC 1.14.18.2). Catalysed by CMP-N-acetylneuraminate monooxygenase: 118990669.

[Reaction sequence 2]
1) GDP-mannose => GDP-4-dehydro-6-deoxy-D-mannose. GDP-mannose <=> GDP-4-dehydro-6-deoxy-D-mannose + H2O (R00888, EC 4.2.1.47). Catalysed by GDPmannose 4,6-dehydratase: GMDS (119003489).
2) GDP-4-dehydro-6-deoxy-D-mannose => GDP-L-fucose. GDP-L-fucose + NADP+ <=> GDP-4-dehydro-6-deoxy-D-mannose + NADPH + H+ (R05692, EC 1.1.1.271). Catalysed by GDP-L-fucose synthase: GFUS (118988860).

[Further reactions]
* UDP-glucose => UDP-glucuronate. UDP-glucose + H2O + 2 NAD+ <=> UDP-glucuronate + 2 NADH + 2 H+ (R00286, EC 1.1.1.22). Catalysed by UDPglucose 6-dehydrogenase: UGDH (118999634).
* dTDP-glucose => dTDP-4-oxo-6-deoxy-D-glucose. dTDP-glucose <=> dTDP-4-oxo-6-deoxy-D-glucose + H2O (R06513, EC 4.2.1.46). Catalysed by dTDP-glucose 4,6-dehydratase: TGDS (118994794).
* D-Mannose 6-phosphate => 3-Deoxy-D-glycero-D-galacto-non-2-ulopyranosonate 9-phosphate. Phosphoenolpyruvate + D-Mannose 6-phosphate + H2O <=> 3-Deoxy-D-glycero-D-galacto-non-2-ulopyranosonate 9-phosphate + Orthophosphate (R11439, EC 2.5.1.132). Catalysed by sialic acid synthase: NANS.
* 3-Deoxy-D-glycero-D-galacto-non-2-ulopyranosonate => CMP-3-deoxy-D-glycero-D-galacto-non-2-ulopyranosonate. CTP + 3-Deoxy-D-glycero-D-galacto-non-2-ulopyranosonate <=> Diphosphate + CMP-3-deoxy-D-glycero-D-galacto-non-2-ulopyranosonate (R11441, EC 2.7.7.92). Catalysed by N-acylneuraminate/3-deoxy-D-glycero-D-galacto-nononate cytidylyltransferase: CMAS.
* D-Mannose 1-phosphate <=> GDP-mannose. GTP + D-Mannose 1-phosphate <=> Diphosphate + GDP-mannose (R00885, EC 2.7.7.13). Catalysed by mannose-1-phosphate guanylyltransferase: GMPPA (118975260), GMPPB (118989475).
* Ferrocytochrome b5 + N-Acetylneuraminate => Ferricytochrome b5 + N-Glycoloyl-neuraminate. N-Acetylneuraminate + 2 Ferrocytochrome b5 + Oxygen + 2 H+ <=> N-Glycoloyl-neuraminate + 2 Ferricytochrome b5 + H2O (R01803, EC 1.14.18.2). Catalysed by CMP-N-acetylneuraminate monooxygenase: 118990669.
* N-Glycoloyl-neuraminate <=> CMP-N-glycoloylneuraminate. CTP + N-Glycoloyl-neuraminate <=> Diphosphate + CMP-N-glycoloylneuraminate (R04215, EC 2.7.7.43). Catalysed by N-acylneuraminate/3-deoxy-D-glycero-D-galacto-nononate cytidylyltransferase: CMAS.
* Ferricytochrome b5 => Ferrocytochrome b5. NADH + 2 Ferricytochrome b5 <=> NAD+ + 2 Ferrocytochrome b5 + H+ (R00100, EC 1.6.2.2). Catalysed by cytochrome-b5 reductase: CYB5R3 (118974923), CYB5R4 (118982280), CYB5R5 (118984964), CYB5R2 (119001599), CYB5R1 (119003931).
* N-Acetylneuraminate => N-Acetyl-D-mannosamine. N-Acetylneuraminate <=> N-Acetyl-D-mannosamine + Pyruvate (R01811, EC 4.1.3.3). Catalysed by N-acetylneuraminate lyase: NPL (118979227).
* D-Glucose 1-phosphate <=> UDP-glucose. UTP + D-Glucose 1-phosphate <=> Diphosphate + UDP-glucose (R00289, EC 2.7.7.9). Catalysed by UTP--glucose-1-phosphate uridylyltransferase: UGP2 (118988435).
* N-Acetyl-alpha-D-glucosamine 1-phosphate => UDP-N-acetyl-alpha-D-glucosamine. UTP + N-Acetyl-alpha-D-glucosamine 1-phosphate <=> Diphosphate + UDP-N-acetyl-alpha-D-glucosamine (R00416, EC 2.7.7.23). Catalysed by UDP-N-acetylglucosamine/UDP-N-acetylgalactosamine diphosphorylase: UAP1 (118979085), UAP1L1 (118980194).

This pathway is O-Antigen nucleotide sugar biosynthesis - Sturnira hondurensis.
KEGG pathway shon00541
Class: Metabolism > Glycan biosynthesis and metabolism

[Modules complete in this genome]
* CMP-Neu5Ac/Neu5Gc biosynthesis, animals, UDP-GlcNAc => CMP-Neu5Ac => CMP-Neu5Gc (M00955)
* GDP-L-Fuc biosynthesis, GDP-Man => GDP-L-Fuc (M01016)
